MapMan bin: RNA processing > pre-mRNA splicing > U12-type-intron-specific minor spliceosome > U11/U12 small nuclear ribonucleoprotein particle (snRNP)
Species: Arabidopsis thaliana
Database: MapMan bin assignment (PLAZA 5.0)
Identifier: 16.2.4.2
Parent bin: RNA processing > pre-mRNA splicing > U12-type-intron-specific minor spliceosome
Child terms with annotated genes: RNA processing > pre-mRNA splicing > U12-type-intron-specific minor spliceosome > U11/U12 small nuclear ribonucleoprotein particle (snRNP) > protein factor (U11/U12-20K) (1); RNA processing > pre-mRNA splicing > U12-type-intron-specific minor spliceosome > U11/U12 small nuclear ribonucleoprotein particle (snRNP) > protein factor (U11/U12-25K) (1); RNA processing > pre-mRNA splicing > U12-type-intron-specific minor spliceosome > U11/U12 small nuclear ribonucleoprotein particle (snRNP) > RNA chaperone (U11/U12-31K) (1); RNA processing > pre-mRNA splicing > U12-type-intron-specific minor spliceosome > U11/U12 small nuclear ribonucleoprotein particle (snRNP) > protein factor (U11/U12-65K) (1)

RNA processing > pre-mRNA splicing > U12-type-intron-specific minor spliceosome > U11/U12 small nuclear ribonucleoprotein particle (snRNP) > protein factor (U11/U12-20K) (1):
- AT5G26749 (C2H2 and C2HC zinc fingers superfamily protein)

RNA processing > pre-mRNA splicing > U12-type-intron-specific minor spliceosome > U11/U12 small nuclear ribonucleoprotein particle (snRNP) > protein factor (U11/U12-25K) (1):
AT3G07860

RNA processing > pre-mRNA splicing > U12-type-intron-specific minor spliceosome > U11/U12 small nuclear ribonucleoprotein particle (snRNP) > RNA chaperone (U11/U12-31K) (1):
U11/U12-31K

RNA processing > pre-mRNA splicing > U12-type-intron-specific minor spliceosome > U11/U12 small nuclear ribonucleoprotein particle (snRNP) > protein factor (U11/U12-65K) (1):
- AT1G09230 (RNA-binding (RRM/RBD/RNP motifs) family protein)
